A KEGG organism pathway
Organism: Mycolicibacterium vaccae (Prokaryotes > Bacteria > Actinomycetota > Mycolicibacterium)
Derived from the reference map by orthology, which does not show that the pathway is active here.

Genes:
- MYVA_5494: ABC transporter substrate-binding protein [K02424]
- sigA (MYVA_2336): RNA polymerase sigma factor [K03086]

The pathway described above: Flagellar assembly - Mycolicibacterium vaccae
KEGG pathway mvq02040
Class: Cellular Processes > Cell motility
